9627 (GEMsforTrophicLevels): Bile acid biosynthesis (part 1 of 2)
Organism: Vulpes vulpes
236 reactions and 91 genes.

- cholesterol + H+ + NADPH + O2 -> 7alpha-hydroxycholesterol + H2O + NADP+ in the endoplasmic reticulum. HMR_1581 (EC 1.14.13.17), encoded by CYP7A1. PMID 1591235, 2106520, 7288293.
- 7alpha-hydroxycholesterol + NAD+ -> 7alpha-hydroxycholest-4-en-3-one + H+ + NADH in the endoplasmic reticulum. HMR_1584 (EC 1.1.1.181), encoded by HSD3B7.
- 7alpha-hydroxycholest-4-en-3-one + H+ + NADPH + O2 -> 7alpha,12alpha-dihydroxycholest-4-en-3-one + H2O + NADP+ in the endoplasmic reticulum. HMR_1589 (EC 1.14.13.95), encoded by CYP8B1. PMID 1591235, 6806291.
- 7alpha-hydroxycholest-4-en-3-one + H+ + NADH + O2 -> 7alpha,12alpha-dihydroxycholest-4-en-3-one + H2O + NAD+ in the endoplasmic reticulum. HMR_1590 (EC 1.14.13.95), encoded by CYP8B1.
- 25-hydroxycholesterol + NADP+ <-> 7alpha-hydroxycholest-4-en-3-one + H+ + NADPH in the endoplasmic reticulum. Cholest-5-Ene-3Beta, 7Alpha-Diol:NAD+ 3-Oxidoreductase Bile Acid Biosynthesis (EC 1.1.1.181), encoded by HSD3B7. PMID 12679481.
- 7alpha-hydroxycholesterol + NADP+ -> 7alpha-hydroxycholest-4-en-3-one + H+ + NADPH in the endoplasmic reticulum. HMR_1585 (EC 1.1.1.181), encoded by HSD3B7. PMID 12679481.
- 7alpha,12alpha-dihydroxycholest-4-en-3-one + H+ + NADPH -> 7alpha,12alpha-dihydroxy-5beta-cholestan-3-one + NADP+ in the cytosol. HMR_1595 (EC 1.3.1.3, 1.3.99.6), encoded by AKR1D1 or LOC112912510. PMID 7508385.
- 5beta-cholestan-3alpha,7alpha,12alpha-triol + H+ + NADPH + O2 -> 5beta-cholestane-3alpha,7alpha,12alpha,26-tetrol + H2O + NADP+ in the cytosol. HMR_1604 (EC 1.14.13.15), encoded by CYP27A1. PMID 1591235, 271969, 4026854, 7077149.
- 5beta-cholestane-3alpha,7alpha,12alpha,26-tetrol + NAD+ -> 3alpha,7alpha,12alpha-trihydroxy-5beta-cholestan-26-al + H+ + NADH in the cytosol. HMR_1608 (EC 1.14.13.15), encoded by CYP27A1. PMID 1591235, 6338006.
- 3alpha,7alpha,12alpha-trihydroxy-5beta-cholestan-26-al + H2O + NAD+ -> 3alpha,7alpha,12alpha-trihydroxy-5beta-cholestanate + 2 H+ + NADH in the cytosol. HMR_1611 (EC 1.14.13.15), encoded by CYP27A1. PMID 1591235, 5723340, 5914340.
- 3alpha,7alpha,12alpha-trihydroxy-5beta-cholestanate + ATP + CoA -> 25(R)THCA-CoA + AMP + PPi in the cytosol. Cholate Coenzyme A Ligase (EC 6.2.1.7), encoded by SLC27A5 or SLC27A2. PMID 10479480, 10749848, 11980911.
- H2O + NADP+ + 3alpha,7alpha,12alpha-trihydroxy-5beta-cholestan-27-al <-> 3alpha,7alpha,12alpha-trihydroxy-5beta-cholestanate + 2 H+ + NADPH in the cytosol. RE2626, no gene assigned. PMID 9210654, 9660774.
- 3alpha,7alpha,12alpha-trihydroxy-5beta-cholestanate + 2 H+ + NADH <-> H2O + NAD+ + 3alpha,7alpha,12alpha-trihydroxy-5beta-cholestan-27-al in the cytosol. Aldehyde Dehydrogenase (NAD+) (EC 1.2.1.3), encoded by ALDH9A1 or ALDH3A1. PMID 1591235.
- 5beta-cholestane-3alpha,7alpha,12alpha,27,27-pentaol <-> H2O + 3alpha,7alpha,12alpha-trihydroxy-5beta-cholestan-27-al in the cytosol. RE3252, no gene assigned. PMID 9210654, 9660774.
- 3alpha,7alpha,12alpha-trihydroxy-5beta-cholestan-26-al + H+ + NADH <-> 5beta-cholestane-3alpha,7alpha,12alpha,27-tetraol + NAD+ in the cytosol. HMR_1803 (EC 1.14.13.15), encoded by CYP27A1. PMID 9660774.
- 5beta-cholestane-3alpha,7alpha,12alpha,27-tetraol + H+ + NADPH + O2 -> 5beta-cholestane-3alpha,7alpha,12alpha,27,27-pentaol + H2O + NADP+ in the cytosol. HMR_1804 (EC 1.14.13.-), encoded by CYP27A1 or CYP2E1. PMID 9210654, 9660774.
- 5beta-cholestane-3alpha,7alpha,12alpha,26-tetrol + H+ + NADPH + O2 -> 5beta-cholestane-3alpha,7alpha,12alpha,27,27-pentaol + H2O + NADP+ in the cytosol. RE3251, no gene assigned. PMID 9210654, 9660774.
- 5beta-cholestan-3alpha,7alpha,12alpha-triol + H+ + NADPH + O2 -> 5beta-cholestane-3alpha,7alpha,12alpha,26-tetrol + H2O + NADP+ in the mitochondria. HMR_1605 (EC 1.14.13.15), encoded by CYP27A1. PMID 1708392, 2019602, 9660774.
- 5beta-cholestane-3alpha,7alpha,12alpha,26-tetrol + NAD+ -> 3alpha,7alpha,12alpha-trihydroxy-5beta-cholestan-26-al + H+ + NADH in the mitochondria. HMR_1609 (EC 1.14.13.15), encoded by CYP27A1.
- 3alpha,7alpha,12alpha-trihydroxy-5beta-cholestan-26-al + NADH + O2 -> 3alpha,7alpha,12alpha-trihydroxy-5beta-cholestanate + H2O + NAD+ in the mitochondria. HMR_1613 (EC 1.14.13.15), encoded by CYP27A1.
- 3alpha,7alpha,12alpha-trihydroxy-5beta-cholestan-27-al + H2O + NADP+ <-> 3alpha,7alpha,12alpha-trihydroxy-5beta-cholestanate + 2 H+ + NADPH in the mitochondria. RE2626M, encoded by CYP27A1. PMID 9210654, 9660774.
- 3alpha,7alpha,12alpha-trihydroxy-5beta-cholestanate + 2 H+ + NADH -> 3alpha,7alpha,12alpha-trihydroxy-5beta-cholestan-27-al + H2O + NAD+ in the mitochondria. Aldehyde Dehydrogenase (NAD+) (EC 1.2.1.3), encoded by ENSVVUG00000003042 or ALDH2 or ALDH1B1 or ALDH7A1. PMID 1591235.
- 3alpha,7alpha,12alpha-trihydroxy-5beta-cholestan-27-al + H+ + NADH <-> 5beta-cholestane-3alpha,7alpha,12alpha,27-tetraol + NAD+ in the mitochondria. HMR_1806 (EC 1.14.13.15), encoded by CYP27A1. PMID 9660774.
- 5beta-cholestan-3alpha,7alpha,12alpha-triol + H+ + NADPH + O2 <-> 5beta-cholestane-3alpha,7alpha,12alpha,27-tetraol + H2O + NADP+ in the mitochondria. HMR_1802 (EC 1.14.13.-), encoded by CYP27A1 or CYP2E1. PMID 9660774, 9210654.
- 5beta-cholestane-3alpha,7alpha,12alpha,27-tetraol + H+ + NADPH + O2 -> 5beta-cholestane-3alpha,7alpha,12alpha,27,27-pentaol + H2O + NADP+ in the mitochondria. HMR_1805 (EC 1.14.13.-), encoded by CYP27A1 or CYP2E1. PMID 9210654, 9660774.
- 3alpha,7alpha,12alpha-trihydroxy-5beta-cholestan-27-al + H2O <-> 5beta-cholestane-3alpha,7alpha,12alpha,27,27-pentaol in the mitochondria. Cholestanetriol 26-Monooxygenase (EC 1.14.13.15), encoded by CYP27A1. PMID 9210654, 9660774.
- 5beta-cholestane-3alpha,7alpha,12alpha,26-tetrol + NAD+ <-> 3alpha,7alpha,12alpha-trihydroxy-5beta-cholestan-27-al + H+ + NADH in the mitochondria. RE2625M (EC 1.14.13.67), encoded by CYP27A1. PMID 9660774.
- 3alpha,7alpha,12alpha-trihydroxy-5beta-cholestan-26-al + NADPH + O2 -> 3alpha,7alpha,12alpha-trihydroxy-5beta-cholestanate + H2O + NADP+ in the mitochondria. HMR_1614 (EC 1.14.13.15), encoded by CYP27A1. PMID 1708392, 9660774.
- 5beta-cholestane-3alpha,7alpha,12alpha,26-tetrol + NADP+ -> 3alpha,7alpha,12alpha-trihydroxy-5beta-cholestan-26-al + H+ + NADPH in the mitochondria. HMR_1610 (EC 1.14.13.15), encoded by CYP27A1. PMID 1708392, 9660774.
- 5beta-cholestane-3alpha,7alpha,12alpha,26-tetrol + H+ + NADPH + O2 -> 5beta-cholestane-3alpha,7alpha,12alpha,27,27-pentaol + H2O + NADP+ in the mitochondria. RE3251, encoded by CYP27A1. PMID 9210654, 9660774.
- 3alpha,7alpha,12alpha-trihydroxy-5beta-cholestanate + ATP + CoA -> 25(R)THCA-CoA + AMP + PPi in the endoplasmic reticulum. HMR_1624 (EC 6.2.1.7), encoded by SLC27A5 or SLC27A2. PMID 10198260, 3183523, 8301225.
- 25(R)THCA-CoA -> 25(S)THCA-CoA in the endoplasmic reticulum. Alpha-Methylacyl Coenzyme A Racemase (EC 5.1.99.4), encoded by C1QTNF3.
- 3alpha,7alpha,12alpha-trihydroxy-5beta-cholestanate + ATP + CoA -> 25(R)THCA-CoA + AMP + PPi in the peroxisome. HMR_1625 (EC 6.2.1.7), encoded by SLC27A5 or SLC27A2.
- 25(R)THCA-CoA -> 25(S)THCA-CoA in the peroxisome. HMR_1632 (EC 5.1.99.4), encoded by C1QTNF3. PMID 11864182, 11060344, 10709654.
- 25(S)THCA-CoA + FADH2 + O2 -> 3alpha,7alpha,12alpha-trihydroxy-5beta-cholest-24-enoyl-CoA + FAD + 2 H2O in the peroxisome. HMR_1638 (EC 1.3.3.6, 1.17.99.-), encoded by ACOX1 or ACOX3.
- 3alpha,7alpha,12alpha-trihydroxy-5beta-cholest-24-enoyl-CoA + H2O -> (24R,25R)3alpha,7alpha,12alpha,24-tetrahydroxy-5beta-cholestanoyl-CoA in the peroxisome. HMR_1642 (EC 4.2.1.107), encoded by ACAA1 and EHHADH and HSD17B4. PMID 8902629.
- (24R,25R)3alpha,7alpha,12alpha,24-tetrahydroxy-5beta-cholestanoyl-CoA + NAD+ -> 3alpha,7alpha,12alpha-trihydroxy-5beta-24-oxocholestanoyl-CoA + H+ + NADH in the peroxisome. HMR_1646 (EC 1.1.1.35, 1.1.1.211), encoded by ACAA1 and EHHADH and HSD17B4. PMID 11330072.
- 3alpha,7alpha,12alpha-trihydroxy-5beta-24-oxocholestanoyl-CoA + CoA -> choloyl-CoA + propanoyl-CoA in the peroxisome. HMR_1652 (EC 2.3.1.176, 2.3.1.16), encoded by SCP2 or ACAA1 or MYO5B. PMID 1121274, 11356164, 6378901.
- choloyl-CoA + H2O -> cholate + CoA + H+ in the peroxisome. HMR_1663 (EC 3.1.2.27), encoded by ACOT8. PMID 11454857, 10944470, 10817395, 11673457.
- choloyl-CoA + taurine -> CoA + taurocholate in the peroxisome. HMR_1667 (EC 2.3.1.65), encoded by LOC112930766. PMID 10884298, 12239217, 12543708, 15026425, 3741411, 6884990.
- choloyl-CoA + glycine -> CoA + glycocholate in the peroxisome. Bile Acid Coenzyme A: Amino Acid N-Acyltransferase (EC 2.3.1.65), encoded by LOC112930766.
- 3alpha,7alpha,12alpha-trihydroxy-5beta-cholest-24-enoyl-CoA + H+ + NADPH + O2 -> 3alpha,7alpha,12alpha-trihydroxy-5beta-24-oxocholestanoyl-CoA + H2O + NADP+ in the peroxisome. Hydroxysteroid (17-Beta) Dehydrogenase 4 (EC 3.10.1.1), encoded by HSD17B4.
- 25(S)THCA-CoA + O2 -> 3alpha,7alpha,12alpha-trihydroxy-5beta-cholest-24-enoyl-CoA + H2O2 in the peroxisome. HMR_1639 (EC 1.3.3.6, 1.17.99.-), encoded by ACOX1 or ACOX3. PMID 11356170, 8943006.
- 25(R)THCA-CoA -> 25(S)THCA-CoA in the mitochondria. Alpha-Methylacyl Coenzyme A Racemase (EC 5.1.99.4), encoded by C1QTNF3. PMID 11864182, 11060344, 10709654.
- 25(S)THCA-CoA + O2 -> 3alpha,7alpha,12alpha-trihydroxy-5beta-cholest-24-enoyl-CoA + H2O2 in the mitochondria. Acyl Coenzyme A Oxidase (EC 1.3.3.6, 1.17.99.-), encoded by ACOX1 or ACOX3. PMID 10709654.
- 3alpha,7alpha,12alpha-trihydroxy-5beta-24-oxocholestanoyl-CoA + CoA -> choloyl-CoA + propanoyl-CoA in the mitochondria. Propanoyl Coenzyme A C-Acyltransferase (EC 2.3.1.176, 2.3.1.16), encoded by SCP2 or ACAA1 or MYO5B. PMID 1121274, 11356164, 6378901.
- choloyl-CoA + H2O -> cholate + CoA + H+ in the mitochondria. HMR_1662 (EC 3.1.2.27), encoded by ACOT8. PMID 11454857, 10944470, 10817395, 11673457.
- H2O + propanoyl-CoA -> CoA + H+ + propanoate in the mitochondria. HMR_3799 (EC 3.1.2.2), encoded by ACOT4 or ACOT6 or LOC112930766 or ACOT7. PMID 11013297.
- CoA + O2 + 25(R)DHCA-CoA <-> H2O + propanoyl-CoA + chenodeoxycholoyl-CoA in the mitochondria. Propionyl Coenzyme A C2-Trimethyltridecanoyltransferase (EC 2.3.1.154), encoded by SCP2. PMID 10706581.
- H2O + chenodeoxycholoyl-CoA <-> CoA + H+ + Chenodeoxycholate in the mitochondria. Palmitoyl Coenzyme A Hydrolase (EC 3.1.2.2), encoded by ACOT7. PMID 10817395, 10944470, 11454857, 11673457.
- ATP [cytosol] + choloyl-CoA [cytosol] + H2O [cytosol] -> ADP [cytosol] + choloyl-CoA [peroxisome] + H+ [cytosol] + Pi [cytosol]. HMR_1659, encoded by L1CAM or PDZD4 or SSR4 or IDH3G or ENSVVUG00000029634 or ENSVVUG00000029694 or ENSVVUG00000029695 or BCAP31 or ENSVVUG00000029699 or PNCK or DUSP9. PMID 18619829.
- choloyl-CoA + H2O -> cholate + CoA + H+ in the cytosol. HMR_1660 (EC 3.1.2.27), encoded by ACOT8. PMID 10884298.
- cholate + H2O + NADP+ -> 3alpha,12alpha-dihydroxy-5beta-cholanate + H+ + NADPH + O2 in the cytosol. HMR_1830 (EC 1.14.13.17), encoded by CYP7A1. PMID 12393855, 11344576.
- 3alpha,12alpha-dihydroxy-5beta-cholanate + ATP + CoA <-> AMP + deoxycholoyl-CoA + PPi in the cytosol. HMR_1832 (EC 6.2.1.7), encoded by SLC27A5 or SLC27A2. PMID 6639941.
- CoA + H+ + taurodeoxycholate <-> deoxycholoyl-CoA + taurine in the cytosol. HMR_1835 (EC 2.3.1.65), encoded by LOC112930766. PMID 11980911, 10884298.
- deoxycholoyl-CoA + glycine -> CoA + glycodeoxycholate in the cytosol. HMR_10069, no gene assigned.
- 3alpha,12alpha-dihydroxy-5beta-cholanate + glycine + H+ <-> glycodeoxycholate + H2O in the cytosol. Glycodeoxycholate Amidohydrolase (EC 3.5.1.24), no gene assigned.
- choloyl-CoA + taurine -> CoA + taurocholate in the cytosol. HMR_1668 (EC 2.3.1.65), encoded by LOC112930766. PMID 10884298, 12239217, 12543708, 15026425, 3741411, 6884990.
- chenodeoxycholoyl-CoA + taurine -> CoA + taurochenodeoxycholate in the cytosol. HMR_1723 (EC 2.3.1.65), encoded by LOC112930766. PMID 12810727, 6884990.
- NADPH + O2 + taurochenodeoxycholate -> H2O + NADP+ + Taurohyocholic acid; N-(3alpha,6alpha,7alpha-Trihydroxy-5beta-cholan-24-oyl)taurine in the cytosol. Taurochenodeoxycholic acid 6alpha-hydroxylase (EC 1.14.13.97), encoded by ENSVVUG00000001939 or LOC112909983 or ENSVVUG00000013798 or LOC112935742 or LOC112935745. PMID 10216279, 17263554.
- AMP + H+ + PPi + taurolithocholate <-> ATP + lithocholate + taurine in the cytosol. HMR_1841 (EC 6.2.1.-, 2.3.1.65), encoded by LOC112930766. PMID 11980911.
- 2 H+ + lithocholate + NADPH + O2 -> H2O + hyodeoxycholate + NADP+ in the cytosol. Lithocholic acid 1beta-hydroxylase (EC 1.14.13.97), encoded by ENSVVUG00000001939 or LOC112909983 or ENSVVUG00000013798 or LOC112935742 or LOC112935745.
- hyodeoxycholate + UDP-glucuronate -> H+ + UDP + Hyodeoxycholic acid-24glucuronide, HDCA-24G in the cytosol. UDP-Glucuronosyltransferase (UGT) cytosolic (hyodeoxycholic acid) (EC 2.4.1.17), encoded by LOC112923689 or LOC112923691 or ENSVVUG00000025415. PMID 10529008, 8244999, 21995321, 23756265.
- hyodeoxycholate + UDP-glucuronate -> H+ + UDP + Hyodeoxycholic acid-6glucuronide, HDCA-6G in the cytosol. UDP-Glucuronosyltransferase (UGT) cytosolic (hyodeoxycholic acid) (EC 2.4.1.17), encoded by LOC112923689 or LOC112923691. PMID 10529008, 8244999, 23756265.
- ATP + CoA + hyodeoxycholate -> AMP + H+ + PPi + hyodeoxycholoyl-CoA in the cytosol. HMR_10121 (EC 6.2.1.7), no gene assigned.
- H2O + hyodeoxycholoyl-CoA -> CoA + hyodeoxycholate in the cytosol. HMR_10122, no gene assigned.
- taurine + hyodeoxycholoyl-CoA -> CoA + H+ + tauro-hyodeoxycholic acid in the cytosol. HMR_10123, no gene assigned.
- glycine + hyodeoxycholoyl-CoA -> CoA + H+ + glycohyodeoxycholic acid in the cytosol. HMR_10124, no gene assigned.
- H+ + lithocholate + NADPH + O2 -> 3alpha,12alpha-dihydroxy-5beta-cholanate + H2O + NADP+ in the cytosol. HMR_1839 (EC 1.14.13.95), encoded by CYP8B1. PMID 11980911.
- 3alpha,12alpha-dihydroxy-5beta-cholanate + H+ + NADPH + O2 -> 2 H2O + NADP+ + 3-dehydro-Deoxycholate in the cytosol. 3-dehydro-deoxycholic acid formation (EC 1.14.13.97), encoded by ENSVVUG00000001939 or LOC112909983 or ENSVVUG00000013798 or LOC112935742 or LOC112935745. PMID 15708356, 17263554.
- 3alpha,12alpha-dihydroxy-5beta-cholanate + UDP-glucuronate -> UDP + Deoxycholic acid-24glucuronide, CDA-24G in the cytosol. UDP-Glucuronosyltransferase (UGT) cytosolic (deoxycholic acid) (EC 2.4.1.17), encoded by LOC112923689. PMID 23756265, 21995321.
- 3alpha,12alpha-dihydroxy-5beta-cholanate + UDP-glucuronate -> UDP + Deoxycholic acid-3glucuronide, CDA-3G in the cytosol. UDP-Glucuronosyltransferase (UGT) cytosolic (deoxycholic acid) (EC 2.4.1.17), encoded by LOC112923689. PMID 23756265, 21995321.
- AMP + glycolithocholate + H+ + PPi <-> ATP + glycine + lithocholate in the cytosol. HMR_1844 (EC 6.2.1.-, 2.3.1.65), encoded by LOC112930766. PMID 11980911.
- choloyl-CoA + glycine -> CoA + glycocholate in the cytosol. HMR_1670 (EC 2.3.1.65), encoded by LOC112930766. PMID 10884298, 12239217, 12543708, 15026425, 3741411, 6884990.
- chenodeoxycholoyl-CoA + glycine -> CoA + glycochenodeoxycholate in the cytosol. HMR_1722 (EC 2.3.1.65), encoded by LOC112930766. PMID 12810727, 6884990.
- glycine + Ursodeoxycholyl Coenzyme A -> CoA + glycoursodeoxycholate in the cytosol. Formation of Glycoursodeoxycholate, encoded by LOC112930766. PMID 11344576, 6631218.
- ATP [cytosol] + glycoursodeoxycholate [cytosol] + H2O [cytosol] -> ADP [cytosol] + glycoursodeoxycholate [extracellular] + H+ [cytosol] + Pi [cytosol]. Transport of Bile Acid, Glycoursodeoxycholate, Active Transport, encoded by ABCC3 or ENSVVUG00000011100 or ABCC11 or ABCB11. PMID 19498215.
- glycine + hyocholoyl-CoA -> CoA + H+ + glycohyocholic acid in the cytosol. HMR_10108, no gene assigned. PMID 12810727, 6884990.
- glycine + dehydrocholoyl-CoA -> CoA + H+ + glycodehydrocholic acid in the cytosol. HMR_10114, no gene assigned. PMID 12810727, 6884990.
- glycine + ursodeoxycholoyl-CoA -> CoA + glycoursodeoxycholate in the cytosol. HMR_10131, no gene assigned.
- H+ + lithocholate + NADPH + O2 -> 2 H2O + NADP+ + 3-dehydro-Lithocholate in the cytosol. 3-dehydro-lithocholic acid formation (EC 1.14.13.97), encoded by ENSVVUG00000001939 or LOC112909983 or ENSVVUG00000013798 or LOC112935742 or LOC112935745. PMID 15708356, 17263554.
- lithocholate + UDP-glucuronate -> UDP + Lithocholic acid-24glucuronide, CDCA-24G in the cytosol. UDP-Glucuronosyltransferase (UGT) cytosolic (lithocholic acid) (EC 2.4.1.17), encoded by LOC112923689 or LOC112923691 or ENSVVUG00000025415. PMID 17058234, 23756265, 25210150.
- lithocholate + UDP-glucuronate -> UDP + Lithocholic acid-3glucuronide, CDCA-3G in the cytosol. UDP-Glucuronosyltransferase (UGT) cytosolic (lithocholic acid) (EC 2.4.1.17), encoded by LOC112923689 or LOC112923691. PMID 17058234, 23756265, 25210150, 16749861, 10529008, 21995321.
- H+ + NADH + taurine <-> H2O + hypotaurine + NAD+ in the cytosol. HMR_3911 (EC 1.8.1.3), no gene assigned. PMID 13979247, 16680556, 7295801.
- 2 hypotaurine + O2 -> 2 taurine in the cytosol. HMR_8759, no gene assigned.
- taurine + Ursodeoxycholyl Coenzyme A -> CoA + tauroursodeoxycholate in the cytosol. Formation of Tauroursodeoxycholate, encoded by LOC112930766. PMID 11344576, 6631218.
- ATP [cytosol] + H2O [cytosol] + tauroursodeoxycholate [cytosol] -> ADP [cytosol] + H+ [cytosol] + Pi [cytosol] + tauroursodeoxycholate [extracellular]. Transport of Bile Acid, Tauroursodeoxycholate, Active Transport, encoded by ABCC3 or ENSVVUG00000011100 or ABCC11 or ABCB11. PMID 19498215.
- taurine + alpha-muricholoyl-CoA -> CoA + H+ + tauro-alpha-muricholic acid in the cytosol. HMR_10093, no gene assigned. PMID 12810727, 6884990.
- taurine + beta-muricholoyl-CoA -> CoA + H+ + tauro-beta-muricholic acid in the cytosol. HMR_10096, no gene assigned. PMID 12810727, 6884990.
- taurine + omega-muricholoyl-CoA -> CoA + H+ + tauro-omega-muricholic acid in the cytosol. HMR_10099, no gene assigned. PMID 12810727, 6884990.
- taurine + hyocholoyl-CoA -> CoA + H+ + taurohyocholic acid in the cytosol. HMR_10107, no gene assigned. PMID 12810727, 6884990.
- taurine + dehydrocholoyl-CoA -> CoA + H+ + taurodehydrocholic acid in the cytosol. HMR_10113, no gene assigned. PMID 12810727, 6884990.
- taurine + ursodeoxycholoyl-CoA -> CoA + tauroursodeoxycholate in the cytosol. HMR_10130, no gene assigned.
- cholate + H+ + NADPH + O2 -> 2 H2O + NADP+ + 3-Dehydrocholic acid; 3oxo-7alpha,12alpha-Dihydroxy-5beta-cholan-24-oic acid in the cytosol. 3-dehydrocholic acid formation (EC 1.14.13.97), encoded by ENSVVUG00000001939 or LOC112909983 or ENSVVUG00000013798 or LOC112935742 or LOC112935745. PMID 15708356, 17263554.
- cholate + UDP-glucuronate -> UDP + Cholic acid-24glucuronide, CA-24G in the cytosol. UDP-Glucuronosyltransferase (UGT) cytosolic (cholic acid) (EC 2.4.1.17), encoded by LOC112923689. PMID 10529008, 8244999, 21995321, 23756265.
- 5beta-cholestane-3alpha,7alpha-diol + H+ + NADPH + O2 -> 5beta-cholestane-3alpha,7alpha,26-triol + H2O + NADP+ in the cytosol. Cholestanetriol 26-Monooxygenase (EC 1.14.13.15), encoded by CYP27A1. PMID 1708392, 2019602, 9660774.
- 3alpha,7alpha-dihydroxy-5beta-cholestan-26-al + H+ + NADH <-> 5beta-cholestane-3alpha,7alpha,26-triol + NAD+ in the cytosol. HMR_1684 (EC 1.1.1.1), encoded by LOC112932644 or ADH4 or LOC112932667 or ADHFE1. PMID 5487878, 6338006, 6379302.
- 5beta-cholestane-3alpha,7alpha-diol + H+ + NADPH + O2 -> 5beta-cholestane-3alpha,7alpha,26-triol + H2O + NADP+ in the mitochondria. HMR_1682 (EC 1.14.13.15), encoded by CYP27A1. PMID 1708392, 2019602, 9660774.
- 5beta-cholestane-3alpha,7alpha,26-triol + NADP+ -> 3alpha,7alpha-dihydroxy-5beta-cholestan-26-al + H+ + NADPH in the mitochondria. Cholestanetriol 26-Monooxygenase (EC 1.14.13.15), encoded by CYP27A1. PMID 1708392, 9660774.
- 3alpha,7alpha-dihydroxy-5beta-cholestan-26-al + NADPH + O2 -> 3alpha,7alpha-dihydroxy-5beta-cholestanate + H2O + NADP+ in the mitochondria. HMR_1693 (EC 1.14.13.15), encoded by CYP27A1. PMID 1708392, 9660774.
- 3alpha,7alpha-dihydroxy-5beta-cholestan-26-al + H2O + NADP+ <-> 3alpha,7alpha-dihydroxy-5beta-cholestanate + 2 H+ + NADPH in the mitochondria. RE1807 (EC 1.14.13.67), encoded by CYP27A1. PMID 9660774.
- 5beta-cholestane-3alpha,7alpha,26-triol + NAD+ <-> 3alpha,7alpha-dihydroxy-5beta-cholestan-26-al + H+ + NADH in the mitochondria. RE1804M (EC 1.5.3.11), encoded by CYP27A1. PMID 9660774.
- 5beta-cholestane-3alpha,7alpha,26-triol + H+ + NADPH + O2 -> 3alpha,7alpha-dihydroxy-5beta-cholestan-26-al + 2 H2O + NADP+ in the mitochondria. 5-Beta-Cytochrome P450, Family 27, Subfamily A, Polypeptide 1 (EC 1.14.13.15), encoded by CYP27A1.
- 5beta-cholestane-3alpha,7alpha-diol + H+ + NADPH + O2 -> 5beta-cholestane-3alpha,7alpha,27-triol + H2O + NADP+ in the mitochondria. HMR_1687 (EC 1.14.15.15), encoded by CYP27A1. PMID 11454857.
- 5beta-cholestane-3alpha,7alpha,27-triol + NAD+ -> 3alpha,7alpha-dihydroxy-5beta-cholestan-27-al + H+ + NADH in the mitochondria. HMR_1689 (EC 1.14.15.15), encoded by CYP27A1. PMID 9660774.
- 3alpha,7alpha-dihydroxy-5beta-cholestan-27-al + H2O + NADP+ -> 3alpha,7alpha-dihydroxy-5beta-cholestanate + 2 H+ + NADPH in the mitochondria. HMR_1691 (EC 1.14.13.15), encoded by CYP27A1. PMID 9660774.
- 3alpha,7alpha-dihydroxy-5beta-cholestanate + ATP + CoA -> 25(R)DHCA-CoA + AMP + PPi in the endoplasmic reticulum. HMR_1699 (EC 6.2.1.28, 6.2.1.7), encoded by SLC27A5 or SLC27A2. PMID 10198260, 12543708, 3183523.
- 25(R)DHCA-CoA + 0.5 O2 -> H2O + 3alpha,7alpha-dihydroxy-5beta-cholest-24-enoyl-CoA in the endoplasmic reticulum. Alpha-Methylacyl Coenzyme A Racemase (Reductase) (EC 5.1.99.4), encoded by C1QTNF3.
- 3alpha,7alpha-dihydroxy-5beta-cholestanate + ATP + CoA -> 25(R)DHCA-CoA + AMP + PPi in the peroxisome. HMR_1700 (EC 6.2.1.28, 6.2.1.7), encoded by SLC27A5 or SLC27A2. PMID 10198260, 12543708, 3183523.
- 25(R)DHCA-CoA <-> 25(S)DHCA-CoA in the peroxisome. HMR_1703 (EC 5.1.99.4), encoded by C1QTNF3. PMID 7649182, 11060344, 10655068.
- 25(S)DHCA-CoA + O2 -> 3alpha,7alpha-dihydroxy-5beta-cholest-24-enoyl-CoA + H2O2 in the peroxisome. HMR_1704 (EC 1.17.99.3), encoded by ACOX2. PMID 8943006, 8387517.
- 3alpha,7alpha-dihydroxy-5beta-cholest-24-enoyl-CoA + H2O -> (24R,25R)3alpha,7alpha,24-trihydroxy-5beta-cholestanoyl-CoA in the peroxisome. 3Alpha, 7Alpha, 12Alpha-Trihydroxy-5Beta-Cholest-24-Enoyl Coenzyme A Hydratase (EC 4.2.1.107), encoded by ACAA1 and EHHADH and HSD17B4. PMID 8902629.
- (24R,25R)3alpha,7alpha,24-trihydroxy-5beta-cholestanoyl-CoA + NAD+ -> 3alpha,7alpha-dihydroxy-24-oxo-5beta-cholestanoyl coa + H+ + NADH in the peroxisome. HMR_1708 (EC 4.2.1.107), encoded by ACAA1 and EHHADH and HSD17B4. PMID 8902629.
- 3alpha,7alpha-dihydroxy-24-oxo-5beta-cholestanoyl coa + CoA -> chenodeoxycholoyl-CoA + propanoyl-CoA in the peroxisome. HMR_1710 (EC 2.3.1.176, 2.3.1.154), encoded by SCP2 or ACAA1 or MYO5B. PMID 1703300, 10706581.
- chenodeoxycholoyl-CoA + H2O -> chenodiol + CoA + H+ in the peroxisome. HMR_1716 (EC 3.1.2.2), encoded by ACOT4 or ACOT6 or LOC112930766 or ACOT7. PMID 11673457, 11454857, 10944470, 10817395.
- chenodeoxycholoyl-CoA + taurine -> CoA + taurochenodeoxycholate in the peroxisome. HMR_1720 (EC 2.3.1.65), encoded by LOC112930766. PMID 12810727, 6884990.
- chenodeoxycholoyl-CoA + glycine -> CoA + glycochenodeoxycholate in the peroxisome. Bile Acid Coenzyme A: Amino Acid N-Acyltransferase (EC 2.3.1.65), encoded by LOC112930766.
- (24R,25R)3alpha,7alpha,24-trihydroxy-5beta-cholestanoyl-CoA + 2 H+ + 2 NADPH + O2 -> 3alpha,7alpha-dihydroxy-5beta-cholest-24-enoyl-CoA + 3 H2O + 2 NADP+ in the peroxisome. Hydroxysteroid (17-Beta) Dehydrogenase 4, encoded by HSD17B4.
- 3alpha,7alpha-dihydroxy-5beta-cholest-24-enoyl-CoA + FADH2 + 0.5 O2 -> (24R,25R)3alpha,7alpha,24-trihydroxy-5beta-cholestanoyl-CoA + FAD in the peroxisome. Acyl-Coenzyme A Oxidase 2, Branched Chain (EC 1.3.3.6), encoded by ACOX2. PMID 11181649.
- 7 3alpha,7alpha-dihydroxy-5beta-cholest-24-enoyl-CoA + 3 CO2 + 8 CoA + 2 H2O -> 8 propanoyl-CoA + 7 Chenodeoxyglycocholoyl Coenzyme A in the peroxisome. Peroxisomal Thiolase 2 (EC 2.7.7.4), encoded by SCP2. PMID 1703300.